Organism: Triticum aestivum
Source: PlantRegMap

Genes with the motif in their promoter (877):
EPlTAEG00000000011, EPlTAEG00000000054, EPlTAEG00000000062, EPlTAEG00000000163, EPlTAEG00000000198, EPlTAEG00000000220, EPlTAEG00000000341, EPlTAEG00000000373, EPlTAEG00000000441, EPlTAEG00000000446, EPlTAEG00000000473, EPlTAEG00000000507, EPlTAEG00000000534, EPlTAEG00000000577, EPlTAEG00000000597, EPlTAEG00000000636, EPlTAEG00000000662, EPlTAEG00000000694, EPlTAEG00000000698, EPlTAEG00000000731, EPlTAEG00000000737, EPlTAEG00000000777, EPlTAEG00000000804, EPlTAEG00000000852, EPlTAEG00000000863,
EPlTAEG00000000874, EPlTAEG00000000900, EPlTAEG00000000966, EPlTAEG00000001018, EPlTAEG00000001115, EPlTAEG00000001139, EPlTAEG00000001149, EPlTAEG00000001176, EPlTAEG00000001184, EPlTAEG00000001191, EPlTAEG00000001197, EPlTAEG00000001209, EPlTAEG00000001225, EPlTAEG00000001255, EPlTAEG00000001264, EPlTAEG00000001285, EPlTAEG00000001292, EPlTAEG00000001293, EPlTAEG00000001297, EPlTAEG00000001318, EPlTAEG00000001373, EPlTAEG00000001392, EPlTAEG00000001428, EPlTAEG00000001470, EPlTAEG00000001492,
EPlTAEG00000001516, EPlTAEG00000001574, EPlTAEG00000001667, EPlTAEG00000001726, EPlTAEG00000001748, EPlTAEG00000001751, EPlTAEG00000001760, EPlTAEG00000001763, EPlTAEG00000001768, EPlTAEG00000001801, EPlTAEG00000001806, EPlTAEG00000001812, EPlTAEG00000001836, EPlTAEG00000001844, EPlTAEG00000001857, EPlTAEG00000001886, EPlTAEG00000001922, EPlTAEG00000001924, EPlTAEG00000001933, EPlTAEG00000001944, EPlTAEG00000001948, EPlTAEG00000001962, EPlTAEG00000001983, EPlTAEG00000001988, EPlTAEG00000001993,
EPlTAEG00000002008, EPlTAEG00000002012, EPlTAEG00000002044, EPlTAEG00000002059, EPlTAEG00000002071, EPlTAEG00000002100, EPlTAEG00000002109, EPlTAEG00000002141, EPlTAEG00000002212, EPlTAEG00000002247, EPlTAEG00000002254, EPlTAEG00000002279, EPlTAEG00000002282, EPlTAEG00000002315, EPlTAEG00000002369, EPlTAEG00000002384, EPlTAEG00000002388, EPlTAEG00000002409, EPlTAEG00000002435, EPlTAEG00000002442, EPlTAEG00000002486, EPlTAEG00000002492, EPlTAEG00000002504, EPlTAEG00000002521, EPlTAEG00000002524,
EPlTAEG00000002568, EPlTAEG00000002598, EPlTAEG00000002614, EPlTAEG00000002655, EPlTAEG00000002694, EPlTAEG00000002702, EPlTAEG00000002723, EPlTAEG00000002769, EPlTAEG00000002793, EPlTAEG00000002832, EPlTAEG00000002873, EPlTAEG00000002879, EPlTAEG00000002883, EPlTAEG00000002940, EPlTAEG00000002944, EPlTAEG00000002980, EPlTAEG00000003024, EPlTAEG00000003096, EPlTAEG00000003103, EPlTAEG00000003165, EPlTAEG00000003217, EPlTAEG00000003295, EPlTAEG00000003332, EPlTAEG00000003333, EPlTAEG00000003345,
EPlTAEG00000003353, EPlTAEG00000003390, EPlTAEG00000003401, EPlTAEG00000003406, EPlTAEG00000003576, EPlTAEG00000003599, EPlTAEG00000003638, EPlTAEG00000003701, EPlTAEG00000003751, EPlTAEG00000003825, EPlTAEG00000003845, EPlTAEG00000003869, EPlTAEG00000003870, EPlTAEG00000003937, EPlTAEG00000003938, EPlTAEG00000003940, EPlTAEG00000003971, EPlTAEG00000003986, EPlTAEG00000003988, EPlTAEG00000004011, EPlTAEG00000004013, EPlTAEG00000004023, EPlTAEG00000004031, EPlTAEG00000004032, EPlTAEG00000004151,
EPlTAEG00000004186, EPlTAEG00000004192, EPlTAEG00000004254, EPlTAEG00000004265, EPlTAEG00000004267, EPlTAEG00000004278, EPlTAEG00000004297, EPlTAEG00000004360, EPlTAEG00000004450, EPlTAEG00000004492, EPlTAEG00000004546, EPlTAEG00000004608, EPlTAEG00000004631, EPlTAEG00000004634, EPlTAEG00000004645, EPlTAEG00000004748, EPlTAEG00000004773, EPlTAEG00000004814, EPlTAEG00000004836, EPlTAEG00000004847, EPlTAEG00000004901, EPlTAEG00000004902, EPlTAEG00000004957, EPlTAEG00000004959, EPlTAEG00000004971,
EPlTAEG00000005034, EPlTAEG00000005036, EPlTAEG00000005075, EPlTAEG00000005104, EPlTAEG00000005123, EPlTAEG00000005142, EPlTAEG00000005194, EPlTAEG00000005207, EPlTAEG00000005209, EPlTAEG00000005220, EPlTAEG00000005237, EPlTAEG00000005238, EPlTAEG00000005252, EPlTAEG00000005261, EPlTAEG00000005292, EPlTAEG00000005338, EPlTAEG00000005344, EPlTAEG00000005389, EPlTAEG00000005427, EPlTAEG00000005431, EPlTAEG00000005451, EPlTAEG00000005458, EPlTAEG00000005481, EPlTAEG00000005485, EPlTAEG00000005496,
EPlTAEG00000005516, EPlTAEG00000005537, EPlTAEG00000005559, EPlTAEG00000005570, EPlTAEG00000005653, EPlTAEG00000005664, EPlTAEG00000005674, EPlTAEG00000005677, EPlTAEG00000005688, EPlTAEG00000005698, EPlTAEG00000005708, EPlTAEG00000005716, EPlTAEG00000005719, EPlTAEG00000005759, EPlTAEG00000005782, EPlTAEG00000005792, EPlTAEG00000005824, EPlTAEG00000005861, EPlTAEG00000005879, EPlTAEG00000005903, EPlTAEG00000005914, EPlTAEG00000005915, EPlTAEG00000005937, EPlTAEG00000005940, EPlTAEG00000006020,
EPlTAEG00000006025, EPlTAEG00000006085, EPlTAEG00000006095, EPlTAEG00000006124, EPlTAEG00000006152, EPlTAEG00000006164, EPlTAEG00000006184, EPlTAEG00000006210, EPlTAEG00000006216, EPlTAEG00000006233, EPlTAEG00000006242, EPlTAEG00000006256, EPlTAEG00000006305, EPlTAEG00000006496, EPlTAEG00000006523, EPlTAEG00000006608, EPlTAEG00000006615, EPlTAEG00000006642, EPlTAEG00000006731, EPlTAEG00000006831, EPlTAEG00000006836, EPlTAEG00000006840, EPlTAEG00000006849, EPlTAEG00000006869, EPlTAEG00000006893,
EPlTAEG00000006981, EPlTAEG00000006987, EPlTAEG00000007070, EPlTAEG00000007081, EPlTAEG00000007092, EPlTAEG00000007130, EPlTAEG00000007147, EPlTAEG00000007157, EPlTAEG00000007170, EPlTAEG00000007209, EPlTAEG00000007236, EPlTAEG00000007252, EPlTAEG00000007274, EPlTAEG00000007311, EPlTAEG00000007403, EPlTAEG00000007410, EPlTAEG00000007416, EPlTAEG00000007429, EPlTAEG00000007455, EPlTAEG00000007469, EPlTAEG00000007541, EPlTAEG00000007544, EPlTAEG00000007549, EPlTAEG00000007569, EPlTAEG00000007573,
EPlTAEG00000007614, EPlTAEG00000007629, EPlTAEG00000007645, EPlTAEG00000007676, EPlTAEG00000007677, EPlTAEG00000007690, EPlTAEG00000007708, EPlTAEG00000007735, EPlTAEG00000007739, EPlTAEG00000007769, EPlTAEG00000007772, EPlTAEG00000007810, EPlTAEG00000007827, EPlTAEG00000007839, EPlTAEG00000007843, EPlTAEG00000007845, EPlTAEG00000007853, EPlTAEG00000007859, EPlTAEG00000007867, EPlTAEG00000007888, EPlTAEG00000007902, EPlTAEG00000007913, EPlTAEG00000008024, EPlTAEG00000008084, EPlTAEG00000008095,
EPlTAEG00000008112, EPlTAEG00000008115, EPlTAEG00000008132, EPlTAEG00000008155, EPlTAEG00000008179, EPlTAEG00000008185, EPlTAEG00000008210, EPlTAEG00000008223, EPlTAEG00000008237, EPlTAEG00000008254, EPlTAEG00000008357, EPlTAEG00000008405, EPlTAEG00000008453, EPlTAEG00000008480, EPlTAEG00000008498, EPlTAEG00000008534, EPlTAEG00000008547, EPlTAEG00000008549, EPlTAEG00000008552, EPlTAEG00000008566, EPlTAEG00000008569, EPlTAEG00000008571, EPlTAEG00000008611, EPlTAEG00000008626, EPlTAEG00000008627,
EPlTAEG00000008665, EPlTAEG00000008715, EPlTAEG00000008743, EPlTAEG00000008813, EPlTAEG00000008846, EPlTAEG00000008888, EPlTAEG00000008900, EPlTAEG00000008928, EPlTAEG00000008972, EPlTAEG00000009026, EPlTAEG00000009042, EPlTAEG00000009064, EPlTAEG00000009149, EPlTAEG00000009154, EPlTAEG00000009174, EPlTAEG00000009180, EPlTAEG00000009185, EPlTAEG00000009212, EPlTAEG00000009239, EPlTAEG00000009259, EPlTAEG00000009309, EPlTAEG00000009392, EPlTAEG00000009403, EPlTAEG00000009405, EPlTAEG00000009484,
EPlTAEG00000009500, EPlTAEG00000009508, EPlTAEG00000009577, EPlTAEG00000009579, EPlTAEG00000009621, EPlTAEG00000009657, EPlTAEG00000009670, EPlTAEG00000009705, EPlTAEG00000009752, EPlTAEG00000010018, EPlTAEG00000010056, EPlTAEG00000010129, EPlTAEG00000010166, TRAES3BF007300190CFD_TG, TRAES3BF008300090CFD_g, TRAES3BF010800020CFD_g, TRAES3BF010800050CFD_g, TRAES3BF013700020CFD_g, TRAES3BF019000140CFD_g, TRAES3BF020200040CFD_g, TRAES3BF032700010CFD_TG, TRAES3BF040500110CFD_g, TRAES3BF044100050CFD_TG, TRAES3BF051600060CFD_g, TRAES3BF054900070CFD_g,
TRAES3BF060500390CFD_g, TRAES3BF060800060CFD_g, TRAES3BF061600110CFD_g, TRAES3BF064800030CFD_TG, TRAES3BF064800040CFD_TG, TRAES3BF065000040CFD_g, TRAES3BF065400030CFD_TG, TRAES3BF065400040CFD_TG, TRAES3BF067800330CFD_g, TRAES3BF068500060CFD_g, TRAES3BF073700180CFD_g, TRAES3BF076000080CFD_g, TRAES3BF083200020CFD_g, TRAES3BF089200020CFD_g, TRAES3BF089200030CFD_g, TRAES3BF089400020CFD_g, TRAES3BF090900090CFD_g, TRAES3BF091400140CFD_g, TRAES3BF093200170CFD_g, TRAES3BF099200010CFD_g, TRAES3BF099600170CFD_g, TRAES3BF100000010CFD_g, TRAES3BF100500010CFD_g, TRAES3BF104700020CFD_g, TRAES3BF104900090CFD_g,
TRAES3BF106100060CFD_g, TRAES3BF108700080CFD_g, TRAES3BF110300110CFD_g, TRAES3BF113400060CFD_g, TRAES3BF115600100CFD_g, TRAES3BF133900020CFD_g, TRAES3BF140800020CFD_g, TRAES3BF152900010CFD_g, TRAES3BF168400020CFD_g, TRAES3BF168600010CFD_TG, TRAES3BF266400040CFD_g, Traes_1AL_0D9C3AC58, Traes_1AL_11E21D7DA, Traes_1AL_1E78CB1E0, Traes_1AL_1EDE00B7B, Traes_1AL_389AEC45B, Traes_1AL_4E924201A, Traes_1AL_504CDB1731, Traes_1AL_93EDB94DF, Traes_1AL_A982D9220, Traes_1AL_C4B3AD41D, Traes_1AL_C65EBCBBA, Traes_1AS_192925DAB, Traes_1AS_22266C808, Traes_1AS_26B81DC67,
Traes_1AS_3CCACF278, Traes_1AS_66E239687, Traes_1AS_A3DCEEB591, Traes_1AS_B1C8BE174, Traes_1AS_B348717F1, Traes_1AS_B3F02EE4F, Traes_1AS_BC63C7840, Traes_1AS_D5913ACDC, Traes_1AS_D6F9EB924, Traes_1AS_FD1738367, Traes_1AS_FE3CECA0F, Traes_1BL_14BFE77A2, Traes_1BL_3610B5E4E, Traes_1BL_3AA1188A6, Traes_1BL_4FE03D7B0, Traes_1BL_6977F09C51, Traes_1BL_768858CB3, Traes_1BL_7EE7B001F, Traes_1BL_99CE41F50, Traes_1BL_AAC8E347E, Traes_1BL_AC4BC697F, Traes_1BL_D34C62E8F, Traes_1BL_D63B5D945, Traes_1BL_FB737E398, Traes_1BL_FB9F64F641,
Traes_1BS_1487CE9A5, Traes_1BS_1F372BED3, Traes_1BS_4E11D205D, Traes_1BS_613E005C6, Traes_1BS_630DF4A9E, Traes_1BS_88E79D90C, Traes_1BS_BEFAADF54, Traes_1BS_C7A401682, Traes_1BS_E736A9E6B, Traes_1BS_FE41536F4, Traes_1DL_0991AB2DD, Traes_1DL_0991AB2DD1, Traes_1DL_34D1B2925, Traes_1DL_398E7678A, Traes_1DL_6DC82381D, Traes_1DL_731DDAC60, Traes_1DL_BB7630B9E, Traes_1DL_BF7A5FC7F, Traes_1DL_E566C3347, Traes_1DL_F4EED0722, Traes_1DS_0968BAC9A, Traes_1DS_1DF320980, Traes_1DS_20D6E2B0D, Traes_1DS_41CEFC4AA, Traes_1DS_6390AA4DD,
Traes_1DS_88E79D90C, Traes_1DS_8BADE5AD8, Traes_1DS_E819A5942, Traes_2AL_068A8ABA6, Traes_2AL_33F114DA3, Traes_2AL_360F39CDF, Traes_2AL_406677506, Traes_2AL_43E7E5FD1, Traes_2AL_44F7248E4, Traes_2AL_62F9801AE, Traes_2AL_65F61C257, Traes_2AL_71284ABA3, Traes_2AL_88E79D90C, Traes_2AL_9E00C1F2A, Traes_2AL_C65E66F35, Traes_2AL_CF892CFC2, Traes_2AL_D2DE47A2A, Traes_2AL_F56A10D11, Traes_2AL_FED8D7872, Traes_2AS_002AFB968, Traes_2AS_2E706E893, Traes_2AS_31AE9EDB3, Traes_2AS_6AE80EB06, Traes_2AS_88E79D90C, Traes_2AS_A14DCEE75,
Traes_2AS_BBA8F93D6, Traes_2AS_BBE5262D9, Traes_2AS_C62620E4D, Traes_2AS_D920A2147, Traes_2AS_E68606426, Traes_2BL_0698D4061, Traes_2BL_224448DAB, Traes_2BL_4B6057E06, Traes_2BL_54FA866FD, Traes_2BL_5EB732B1E, Traes_2BL_765C03F01, Traes_2BL_8486EF9E0, Traes_2BL_9DD547641, Traes_2BL_9DF3911C4, Traes_2BL_A31B30F0C, Traes_2BL_DD0425EB5, Traes_2BL_E9D5C5524, Traes_2BL_EBE7AD4D4, Traes_2BL_F43F59BFF, Traes_2BL_F56B88291, Traes_2BS_20BCFE1EE, Traes_2BS_31E6B797B, Traes_2BS_605592E95, Traes_2BS_65BC9BB6B, Traes_2BS_72EE23FEE,
Traes_2BS_748FD4958, Traes_2BS_832F28506, Traes_2BS_86D5019F6, Traes_2BS_96B4AD4E3, Traes_2BS_A2F739017, Traes_2BS_F39F3A712, Traes_2DL_19AC3F551, Traes_2DL_2F058E1B5, Traes_2DL_5B4DC6E9E, Traes_2DL_7C531052F, Traes_2DL_869AB96F7, Traes_2DL_8D76CE47D, Traes_2DL_95B2A3A5E, Traes_2DL_A63A5FB55, Traes_2DL_AA291009C, Traes_2DL_B381A5370, Traes_2DL_BF348914A, Traes_2DL_C615B0157, Traes_2DL_DB09C847D, Traes_2DL_F7B0FF29A, Traes_2DS_2FAA1F715, Traes_2DS_47A2B4BD4, Traes_2DS_828BE40B5, Traes_2DS_9A08AAEE4, Traes_2DS_A8882442F,
Traes_2DS_B065F9783, Traes_2DS_C137503FD, Traes_2DS_DF8D766A1, Traes_2DS_FA1BEED66, Traes_3AL_0D611A4EF, Traes_3AL_0EB3BCF7C, Traes_3AL_40D380042, Traes_3AL_5A3AFA034, Traes_3AL_6B7C2011F, Traes_3AL_7716FCD59, Traes_3AL_835B5ED9E, Traes_3AL_88E79D90C, Traes_3AL_88E79D90C1, Traes_3AL_8C9F88A94, Traes_3AL_CE7C379BA, Traes_3AL_E408DAD8B, Traes_3AL_E6FBAE8DD, Traes_3AL_F3125B233, Traes_3AS_1C08C0DD1, Traes_3AS_533E3AD8D, Traes_3AS_683DAFF44, Traes_3AS_6EC066E60, Traes_3AS_88742286F, Traes_3AS_B34F3D733, Traes_3AS_E696A41F8,
Traes_3B_5B2603280, Traes_3B_666EDE83A, Traes_3DL_1D05C4066, Traes_3DL_27A2A6290, Traes_3DL_44C7E157F, Traes_3DL_5454951D2, Traes_3DL_6470247C7, Traes_3DL_85AC9E60D, Traes_3DL_861C000AE, Traes_3DL_9BDAB2EC2, Traes_3DL_B037CAB44, Traes_3DL_B4FAE85A3, Traes_3DL_C03F7B011, Traes_3DL_DADD9522F, Traes_3DL_DB5247FD1, Traes_3DL_E75C347C9, Traes_3DS_05A082BFE, Traes_3DS_3B4048CCE, Traes_3DS_9CE5179F1, Traes_3DS_B9EC86274, Traes_3DS_E1BF0B967, Traes_3DS_FB129A18C, Traes_3DS_FEFF940ED, Traes_4AL_042609EF0, Traes_4AL_1BC7EF725,
Traes_4AL_1C6E2A6BF, Traes_4AL_3D2B5B7A8, Traes_4AL_A38047286, Traes_4AL_A8B688D93, Traes_4AL_B6A2D4BBA, Traes_4AL_B78F34876, Traes_4AL_BBCC88533, Traes_4AL_E45415067, Traes_4AL_F7C99D5B9, Traes_4AS_292B92C84, Traes_4AS_2A51E014A, Traes_4AS_2C1FF4C5D, Traes_4AS_4A4C07A16, Traes_4AS_7B794217D, Traes_4AS_888458D6E, Traes_4AS_88E79D90C2, Traes_4AS_88E79D90C4, Traes_4AS_88E79D90C7, Traes_4AS_9F1B2A7DD, Traes_4AS_BC4867A74, Traes_4AS_DC24386B6, Traes_4AS_E5556AFAD, Traes_4BL_081108B7A, Traes_4BL_52F044A40, Traes_4BL_6A8990208,
Traes_4BL_866C798AC, Traes_4BL_88448757A, Traes_4BL_910350342, Traes_4BL_93F9AAD9A, Traes_4BL_95A0E40C5, Traes_4BL_9631B886A, Traes_4BL_9E94EDA5D, Traes_4BL_A338A98AF, Traes_4BL_E613734C0, Traes_4BS_0742E3F1D, Traes_4BS_2159A428F, Traes_4BS_24D942615, Traes_4BS_37CDC944F, Traes_4BS_3A7700C4B, Traes_4BS_88E79D90C, Traes_4BS_AE3ECD813, Traes_4BS_AED040B00, Traes_4BS_B509DAF1B, Traes_4BS_B9358BF51, Traes_4BS_BC7D60D8A, Traes_4BS_D4B186E19, Traes_4BS_DA955986B, Traes_4BS_E0095277E, Traes_4BS_E7E5ECF10, Traes_4BS_FFF12BA9E,
Traes_4DL_184FFC74B, Traes_4DL_219967A99, Traes_4DL_39A3ED991, Traes_4DL_405632504, Traes_4DL_6974F47A5, Traes_4DL_7215E8D45, Traes_4DL_736B818B0, Traes_4DL_B930DA077, Traes_4DL_C7829CDDA, Traes_4DL_E93C6B28C, Traes_4DL_EE1BF04D6, Traes_4DS_1A09434D4, Traes_4DS_1CF5D9107, Traes_4DS_21FFF1A18, Traes_4DS_24A6D1545, Traes_4DS_35423C70B, Traes_4DS_687F71DC5, Traes_4DS_743FBE7A9, Traes_4DS_D848774F6, Traes_4DS_F0ABE9257, Traes_4DS_F713B0347, Traes_5AL_0909C91BE, Traes_5AL_133F52D15, Traes_5AL_133FEF770, Traes_5AL_30B19A0FF,
Traes_5AL_32EE6B2E9, Traes_5AL_5447B8965, Traes_5AL_8990624B8, Traes_5AL_E2695DBF3, Traes_5AL_F23F038A2, Traes_5AL_FF3A75843, Traes_5AS_F40C4B34C, Traes_5AS_F9C66508D, Traes_5BL_024222A7A, Traes_5BL_04DADE7B3, Traes_5BL_0523E20E2, Traes_5BL_0D6ABC328, Traes_5BL_115EEC911, Traes_5BL_1E1FFF91A, Traes_5BL_2B62E8D38, Traes_5BL_2D5239A51, Traes_5BL_411EF97B9, Traes_5BL_4EB8CBA6F, Traes_5BL_50C5F7E9C, Traes_5BL_5BEFAFA3B, Traes_5BL_6332A5609, Traes_5BL_68A5FC522, Traes_5BL_708EC1945, Traes_5BL_710DF41C0, Traes_5BL_7B45B85A1,
Traes_5BL_7E2018260, Traes_5BL_88E79D90C, Traes_5BL_8ABF07777, Traes_5BL_A0ED5623C, Traes_5BL_A9BFB8F58, Traes_5BL_AE2168AEE, Traes_5BL_B2CC5B888, Traes_5BL_BBF43A8C4, Traes_5BL_C2831DE5C, Traes_5BL_C5B6EE8D0, Traes_5BL_C5B6EE8D01, Traes_5BS_7B45B85A1, Traes_5DL_1C6A8C773, Traes_5DL_1FAA0E8B2, Traes_5DL_2D2182A68, Traes_5DL_2D40AC463, Traes_5DL_3490C758A, Traes_5DL_470406312, Traes_5DL_4FA97F8DC, Traes_5DL_56CFD4CA7, Traes_5DL_586F69506, Traes_5DL_811A8382F, Traes_5DL_830FD6224, Traes_5DL_84C9B0461, Traes_5DL_88E79D90C,
Traes_5DL_8D37352C9, Traes_5DL_B66154575, Traes_5DL_B87C26EA3, Traes_5DL_C88CFFA6D, Traes_5DL_C8B663B86, Traes_5DL_CA6849C97, Traes_5DL_CB25B2F1A, Traes_5DL_D6D1CAED8, Traes_5DL_DB6ED64A2, Traes_5DL_DED2F1B8C, Traes_5DL_E209B0EDE, Traes_5DS_45B42608B, Traes_5DS_4C8D413E1, Traes_5DS_88E79D90C, Traes_5DS_89BDE56A1, Traes_5DS_A0F700878, Traes_5DS_BFE49252D1, Traes_6AL_1FA678952, Traes_6AL_267621C7A, Traes_6AL_2C6126D32, Traes_6AL_44D4E284B, Traes_6AL_66FEF95B9, Traes_6AL_8EAFAD03C, Traes_6AL_B1963D0C6, Traes_6AL_C465E3F6D,
Traes_6AL_CADD55B80, Traes_6AL_D50E09BFC, Traes_6AS_067073137, Traes_6AS_2443AA073, Traes_6AS_43AF9296A, Traes_6AS_95AD220F5, Traes_6AS_A92DEAA15, Traes_6AS_B2C4072A0, Traes_6AS_EE73C76541, Traes_6BL_0325BEAA4, Traes_6BL_1606F6DF1, Traes_6BL_1B91DBD42, Traes_6BL_6282350A7, Traes_6BL_658AE8589, Traes_6BL_65F472130, Traes_6BL_75B0276B5, Traes_6BL_99F6035F3, Traes_6BL_A029EA67E, Traes_6BL_A8A01CA49, Traes_6BL_C6765BF18, Traes_6BL_DBB55C8E1, Traes_6BL_DBB55C8E11, Traes_6BS_166B31D2F, Traes_6BS_47E320AF7, Traes_6BS_5E99BAA36,
Traes_6BS_896A8401E, Traes_6BS_9A12C2A1D, Traes_6BS_9A15770F9, Traes_6BS_9BDAEC739, Traes_6BS_9C3CCC2C1, Traes_6BS_B38F89538, Traes_6BS_C0A9156D5, Traes_6BS_DAEB12E45, Traes_6BS_E7F85C108, Traes_6DL_18FD1D21F, Traes_6DL_19F1042C7, Traes_6DL_1B30D0116, Traes_6DL_7FBDF6570, Traes_6DL_AA63BDA804, Traes_6DL_BB89C4FC1, Traes_6DL_DA4D43113, Traes_6DL_E3512208C, Traes_6DL_EEAF6E5DD, Traes_6DL_F19B51AC5, Traes_6DL_FD60D1003, Traes_6DL_FE9086CD2, Traes_6DS_02200F159, Traes_6DS_6C2C902AB, Traes_6DS_730059B6B, Traes_6DS_AD6AA9813,
Traes_6DS_C2A3E8C51, Traes_6DS_C309A6CCA, Traes_6DS_C552E63B3, Traes_6DS_CE3DE16AC, Traes_6DS_D1221DAEC, Traes_6DS_FAB3B2753, Traes_7AL_0D3EF0026, Traes_7AL_354EEE44E, Traes_7AL_60BCA711A, Traes_7AL_B23CC9F9F, Traes_7AL_CB50E0F46, Traes_7AL_DEFD64F5E, Traes_7AL_E2C1CEFB8, Traes_7AS_00217394C, Traes_7AS_0BF254FFC, Traes_7AS_1C7EF3A78, Traes_7AS_226AD93E4, Traes_7AS_25D8C69E9, Traes_7AS_2DC1F3BF0, Traes_7AS_305142CC5, Traes_7AS_3692334E1, Traes_7AS_3BABB5BC9, Traes_7AS_4103DB13C1, Traes_7AS_4A7B4523E, Traes_7AS_6612D0689,
Traes_7AS_8D22F29A0, Traes_7AS_BD205FACF, Traes_7AS_C0E8F98BF, Traes_7AS_C71FE9684, Traes_7AS_EBDD66E9A, Traes_7AS_F6DEE9A40, Traes_7AS_F79848606, Traes_7BL_04F87E4B0, Traes_7BL_40F9CDDDB, Traes_7BL_827BB764A, Traes_7BL_84073EDBB, Traes_7BL_A5B126F6A, Traes_7BL_D5BBB846B, Traes_7BS_1B563F88F, Traes_7BS_296B337CD, Traes_7BS_2C8BBCF30, Traes_7BS_38173B96F, Traes_7BS_92A7165D1, Traes_7BS_9716221D5, Traes_7BS_C283DBFAA, Traes_7DL_054ECBD76, Traes_7DL_26A711F5B, Traes_7DL_2E248FD67, Traes_7DL_374E11131, Traes_7DL_387BCF1E8,
Traes_7DL_5E1BC10FD, Traes_7DL_749DF6429, Traes_7DL_7506C99BA, Traes_7DL_79E5CA83F, Traes_7DL_88B60203A, Traes_7DL_9665F0706, Traes_7DL_98E97291B, Traes_7DL_9DD69850A, Traes_7DL_AFC4BDE38, Traes_7DL_B75C691DC, Traes_7DL_D779C5918, Traes_7DL_E615DADBC, Traes_7DL_ED37E0C99, Traes_7DL_F6B54ACFD, Traes_7DS_1DD97AEF8, Traes_7DS_24F7E6DB0, Traes_7DS_2A45679F9, Traes_7DS_3040743E2, Traes_7DS_332C5DF4E, Traes_7DS_574964AFB, Traes_7DS_665A19612, Traes_7DS_78CDE815D, Traes_7DS_A96436557, Traes_7DS_D13FF02E9, Traes_7DS_DA7F526AE,
Traes_7DS_E4165A1A4, Traes_7DS_EF953E374

Regulon: TRAES3BF097400050CFD_g targets
